Isopentenyl diphosphate biosynthesis via DXP pathway in Citrifermentans bemidjiense Bem

Class: Isoprenoid biosynthesis. Proteins placed by automatic annotation (unreviewed entries).

Sub-pathway: isopentenyl diphosphate from 1-deoxy-D-xylulose 5-phosphate
Step 2 of 6: 2-C-methyl-D-erythritol 4-phosphate cytidylyltransferase (EC 2.7.7.60). Genes: ispD (Gbem_3797, B5EEK3)
  2-C-methyl-D-erythritol 4-phosphate + CTP + H(+) = 4-CDP-2-C-methyl-D-erythritol + diphosphate [RHEA:13429]
Step 4 of 6: 2-C-methyl-D-erythritol 2,4-cyclodiphosphate synthase (EC 4.6.1.12). Genes: ispF (Gbem_3798, B5EEK4)
  4-CDP-2-C-methyl-D-erythritol 2-phosphate = 2-C-methyl-D-erythritol 2,4-cyclic diphosphate + CMP [RHEA:23864]
Step 5 of 6: (E)-4-hydroxy-3-methylbut-2-enyl-diphosphate synthase (flavodoxin) (EC 1.17.7.3). Genes: ispG (Gbem_2892, B5EIU0)
  (2E)-4-hydroxy-3-methylbut-2-enyl diphosphate + oxidized [flavodoxin] + H2O + 2 H(+) = 2-C-methyl-D-erythritol 2,4-cyclic diphosphate + reduced [flavodoxin] [RHEA:43604]
